Organism: Cyanidioschyzon merolae
Source: MapMan bin assignment (Mercator4 X4, Ensembl Plants 39)

Export (3):
- CYME_CMA130C (similar to MCM3 associated protein)
- CYME_CME073C (ATP-dependent RNA helicase p47)
- CYME_CMR046C (similar to COP9 signalosome subunit Csn12)

Remodeling (1):
CYME_CMP328C

MapMan bin: RNA processing > messenger ribonucleoprotein particle (mRNP)
Identifier: 16.9
Parent bin: RNA processing
Child terms with annotated genes: RNA processing > messenger ribonucleoprotein particle (mRNP) > mRNP export (3); RNA processing > messenger ribonucleoprotein particle (mRNP) > mRNP remodeling (1)
